Organism: Ureibacillus sinduriensis BLB-1 = JCM 15800. Proteins placed by automatic annotation (unreviewed entries).

Member: molybdopterin molybdotransferase (EC 2.10.1.1). Genes: CD33_01070 (A0A0A3IUU8)
  adenylyl-molybdopterin + molybdate = Mo-molybdopterin + AMP + H(+) [RHEA:35047]
Member: GTP 3',8-cyclase (EC 4.1.99.22). Genes: moaA (CD33_01050, A0A0A3I798)
  GTP + AH2 + S-adenosyl-L-methionine = (8S)-3',8-cyclo-7,8-dihydroguanosine 5'-triphosphate + 5'-deoxyadenosine + L-methionine + A + H(+) [RHEA:49576]
Member: cyclic pyranopterin monophosphate synthase (EC 4.6.1.17). Genes: moaC (CD33_01090, A0A0A3I198)
  (8S)-3',8-cyclo-7,8-dihydroguanosine 5'-triphosphate = cyclic pyranopterin phosphate + diphosphate [RHEA:49580]
Other members. Genes: CD33_01085 (A0A0A3I503)

Pathway: molybdopterin biosynthesis (cofactor biosynthesis) in Ureibacillus sinduriensis BLB-1 = JCM 15800.
